Exchange with the medium in the metabolic network seed_Seed158879_1 of Staphylococcus aureus (strain N315)

- (EX_cpd00067_e): H(+) [extracellular region] <=> H(+) [model boundary]
- (EX_cpd01171_e): galactitol [extracellular region] <=> galactitol [model boundary]
- (EX_cpd00222_e): D-gluconate [extracellular region] <=> D-gluconate [model boundary]
- (EX_cpd00053_e): L-glutamine [extracellular region] <=> L-glutamine [model boundary]
- (EX_cpd00080_e): sn-glycerol 3-phosphate [extracellular region] <=> sn-glycerol 3-phosphate [model boundary]
- (EX_cpd00540_e): glycine betaine [extracellular region] <=> glycine betaine [model boundary]
- (EX_cpd00100_e): glycerol [extracellular region] <=> glycerol [model boundary]
- (EX_cpd00033_e): glycine [extracellular region] <=> glycine [model boundary]
- (EX_cpd00322_e): L-isoleucine [extracellular region] <=> L-isoleucine [model boundary]
- (EX_cpd00205_e): K(+) [extracellular region] <=> K(+) [model boundary]
- (EX_cpd00159_e): (S)-lactate [extracellular region] <=> (S)-lactate [model boundary]
- (EX_cpd00637_e): D-methionine [extracellular region] <=> D-methionine [model boundary]
- (EX_cpd00060_e): L-methionine [extracellular region] <=> L-methionine [model boundary]
- (EX_cpd00254_e): Mg(2+) [extracellular region] <=> Mg(2+) [model boundary]
- (EX_cpd00030_e): Mn(2+) [extracellular region] <=> Mn(2+) [model boundary]
- (EX_cpd11574_e): molybdate [extracellular region] <=> molybdate [model boundary]
- glutaconyl-CoA decarboxylase (EX_cpd00971_e): Na(+) [extracellular region] <=> Na(+) [model boundary]. EC 7.2.4.5
- (EX_cpd00075_e): nitrite [extracellular region] <=> nitrite [model boundary]
- (EX_cpd00013_e): NH4(+) [extracellular region] <=> NH4(+) [model boundary]
- (EX_cpd00244_e): Ni(2+) [extracellular region] <=> Ni(2+) [model boundary]
- (EX_cpd00209_e): nitrate [extracellular region] <=> nitrate [model boundary]
- (EX_cpd00007_e): O2 [extracellular region] <=> O2 [model boundary]
- (EX_cpd00064_e): L-ornithine [extracellular region] <=> L-ornithine [model boundary]
- (EX_cpd00028_e): heme b [extracellular region] <=> heme b [model boundary]
- (EX_cpd00118_e): putrescine [extracellular region] <=> putrescine [model boundary]
- (EX_cpd00220_e): riboflavin [extracellular region] <=> riboflavin [model boundary]
- (EX_cpd00105_e): D-ribose [extracellular region] <=> D-ribose [model boundary]
- (EX_cpd00588_e): D-sorbitol [extracellular region] <=> D-sorbitol [model boundary]
- (EX_cpd00054_e): L-serine [extracellular region] <=> L-serine [model boundary]
- (EX_cpd00048_e): sulfate [extracellular region] <=> sulfate [model boundary]
- (EX_cpd00264_e): spermidine [extracellular region] <=> spermidine [model boundary]
- (EX_cpd00184_e): thymidine [extracellular region] <=> thymidine [model boundary]
- (EX_cpd00156_e): L-valine [extracellular region] <=> L-valine [model boundary]
- (EX_cpd00309_e): xanthine [extracellular region] <=> xanthine [model boundary]
- (EX_cpd00034_e): Zn(2+) [extracellular region] <=> Zn(2+) [model boundary]
- (EX_cpd00224_e): L-arabinose [extracellular region] <=> L-arabinose [model boundary]
- (BIOMASS_EXT/EX_cpd11416_c): biomass [cytoplasm] <=> biomass [model boundary]
- (EX_cpd16062_e): Citrate-Mg [extracellular region] <=> Citrate-Mg [model boundary]
- (EX_cpd11582_e): Ala L Thr L [extracellular region] <=> Ala L Thr L [model boundary]
- (EX_cpd11586_e): Ala L glu L [extracellular region] <=> Ala L glu L [model boundary]
- (EX_cpd11583_e): L-alanyl-L-leucine [extracellular region] <=> L-alanyl-L-leucine [model boundary]
- (EX_cpd01912_e): beta-L-fucose 1-phosphate [extracellular region] <=> beta-L-fucose 1-phosphate [model boundary]
- (EX_cpd11581_e): Gly asn L [extracellular region] <=> Gly asn L [model boundary]
- (EX_cpd11592_e): Gly glu L [extracellular region] <=> Gly glu L [model boundary]
- (EX_cpd11588_e): Gly pro L [extracellular region] <=> Gly pro L [model boundary]
- (EX_cpd11590_e): Met L ala L [extracellular region] <=> Met L ala L [model boundary]
- (EX_cpd11576_e): L methionine R oxide [extracellular region] <=> L methionine R oxide [model boundary]
- (EX_cpd00023_e): L-glutamate [extracellular region] <=> L-glutamate [model boundary]
- (EX_cpd00138_e): D-mannose [extracellular region] <=> D-mannose [model boundary]
- (EX_cpd01914_e): L-methionine S-oxide [extracellular region] <=> L-methionine S-oxide [model boundary]
- (EX_cpd00314_e): D-mannitol [extracellular region] <=> D-mannitol [model boundary]
- (EX_cpd00009_e): phosphate [extracellular region] <=> phosphate [model boundary]
- (EX_cpd00129_e): L-proline [extracellular region] <=> L-proline [model boundary]
- (EX_cpd00076_e): sucrose [extracellular region] <=> sucrose [model boundary]
- (EX_cpd00073_e): urea [extracellular region] <=> urea [model boundary]
- (EX_cpd00305_e): thiamine [extracellular region] <=> thiamine [model boundary]
- (EX_cpd00082_e): D-fructose [extracellular region] <=> D-fructose [model boundary]
- (EX_cpd01981_e): 5-(methylsulfanyl)-D-ribose [extracellular region] <=> 5-(methylsulfanyl)-D-ribose [model boundary]
- (EX_cpd01242_e): 2-deoxy-D-ribose [extracellular region] <=> 2-deoxy-D-ribose [model boundary]
- (EX_cpd00208_e): alpha-lactose [extracellular region] <=> alpha-lactose [model boundary]
- (EX_cpd01329_e): alpha-maltohexaose [extracellular region] <=> alpha-maltohexaose [model boundary]
- (EX_cpd01262_e): alpha-maltotriose [extracellular region] <=> alpha-maltotriose [model boundary]
- (EX_cpd00794_e): alpha,alpha-trehalose [extracellular region] <=> alpha,alpha-trehalose [model boundary]
- (EX_cpd00249_e): uridine [extracellular region] <=> uridine [model boundary]
- (EX_cpd00492_e): N-acetyl-D-mannosamine [extracellular region] <=> N-acetyl-D-mannosamine [model boundary]
- (EX_cpd00367_e): cytidine [extracellular region] <=> cytidine [model boundary]
- (EX_cpd00226_e): hypoxanthine [extracellular region] <=> hypoxanthine [model boundary]
- (EX_cpd00079_e): D-glucose 6-phosphate [extracellular region] <=> D-glucose 6-phosphate [model boundary]
- (EX_cpd00235_e): alpha-D-mannose 6-phosphate [extracellular region] <=> alpha-D-mannose 6-phosphate [model boundary]
- (EX_cpd04098_e): arsenite [extracellular region] <=> arsenite [model boundary]
- (EX_cpd00276_e): beta-D-glucosamine [extracellular region] <=> beta-D-glucosamine [model boundary]
- (EX_cpd00122_e): N-acetyl-D-glucosamine [extracellular region] <=> N-acetyl-D-glucosamine [model boundary]
- (EX_cpd00130_e): (S)-malate [extracellular region] <=> (S)-malate [model boundary]
- (EX_cpd00092_e): Uracil [extracellular region] <=> Uracil [model boundary]
- (EX_cpd00681_e): unnamed compound MNXM1364761 (id of the beta release) [extracellular region] <=> unnamed compound MNXM1364761 (id of the beta release) [model boundary]
- (EX_cpd03724_e): ferrichrome [extracellular region] <=> ferrichrome [model boundary]
- (EX_cpd00039_e): L-lysine [extracellular region] <=> L-lysine [model boundary]
- (EX_cpd00635_e): Cbl [extracellular region] <=> Cbl [model boundary]
- (EX_cpd00107_e): L-leucine [extracellular region] <=> L-leucine [model boundary]
- (EX_cpd03725_e): Fe(III)dicitrate [extracellular region] <=> Fe(III)dicitrate [model boundary]
- (EX_cpd00179_e): D-maltose [extracellular region] <=> D-maltose [model boundary]
- (EX_cpd00027_e): D-glucose [extracellular region] <=> D-glucose [model boundary]
- (EX_cpd00098_e): choline [extracellular region] <=> choline [model boundary]
- (EX_cpd11597_e): Arsenobetaine [extracellular region] <=> Arsenobetaine [model boundary]
- (EX_cpd11589_e): glycyl-L-aspartate [extracellular region] <=> glycyl-L-aspartate [model boundary]
- (EX_cpd11580_e): glycyl-L-glutamine [extracellular region] <=> glycyl-L-glutamine [model boundary]
- (EX_cpd11591_e): glycyl-L-methionine [extracellular region] <=> glycyl-L-methionine [model boundary]
- (EX_cpd15378_e): 4-hydroxybenzyl alcohol [extracellular region] <=> 4-hydroxybenzyl alcohol [model boundary]
- (EX_cpd00024_e): 2-oxoglutarate [extracellular region] <=> 2-oxoglutarate [model boundary]
- (EX_cpd00117_e): D-alanine [extracellular region] <=> D-alanine [model boundary]
- (EX_cpd00035_e): L-alanine [extracellular region] <=> L-alanine [model boundary]
- (EX_cpd00051_e): L-arginine [extracellular region] <=> L-arginine [model boundary]
- (EX_cpd01048_e): arsenate [extracellular region] <=> arsenate [model boundary]
- (EX_cpd00104_e): biotin [extracellular region] <=> biotin [model boundary]
- (EX_cpd00063_e): Ca(2+) [extracellular region] <=> Ca(2+) [model boundary]. EC 3.6.3.8
- (EX_cpd01017_e): L-cysteinylglycine [extracellular region] <=> L-cysteinylglycine [model boundary]
- (EX_cpd00137_e): citrate [extracellular region] <=> citrate [model boundary]
- (EX_cpd00099_e): chloride [extracellular region] <=> chloride [model boundary]
- (EX_cpd00011_e): CO2 [extracellular region] <=> CO2 [model boundary]
- (EX_cpd00149_e): Co(2+) [extracellular region] <=> Co(2+) [model boundary]
- (EX_cpd00266_e): (R)-carnitine [extracellular region] <=> (R)-carnitine [model boundary]
- (EX_cpd00058_e): Cu(2+) [extracellular region] <=> Cu(2+) [model boundary]
- (EX_cpd00084_e): L-cysteine [extracellular region] <=> L-cysteine [model boundary]
- (EX_cpd00550_e): D-serine [extracellular region] <=> D-serine [model boundary]
- (EX_cpd00001_e): H2O [extracellular region] <=> H2O [model boundary]
- (EX_cpd10515_e): Fe(2+) [extracellular region] <=> Fe(2+) [model boundary]
- (EX_cpd10516_e): Fe(3+) [extracellular region] <=> Fe(3+) [model boundary]
- (EX_cpd00047_e): formate [extracellular region] <=> formate [model boundary]
- (EX_cpd11585_e): L-alanylglycine [extracellular region] <=> L-alanylglycine [model boundary]
- (EX_cpd11593_e): L-alanyl-L-aspartate [extracellular region] <=> L-alanyl-L-aspartate [model boundary]
- (EX_cpd15605_e): Gly-Phe [extracellular region] <=> Gly-Phe [model boundary]
- (EX_cpd15603_e): Gly-Cys [extracellular region] <=> Gly-Cys [model boundary]
- (EX_cpd15606_e): Gly-Tyr [extracellular region] <=> Gly-Tyr [model boundary]
- (EX_cpd11587_e): L-alanyl-L-glutamine [extracellular region] <=> L-alanyl-L-glutamine [model boundary]
- (EX_cpd03424_e): Vitamin B12 [extracellular region] <=> Vitamin B12 [model boundary]
- (EX_cpd11584_e): L-alanyl-L-histidine [extracellular region] <=> L-alanyl-L-histidine [model boundary]
- (EX_cpd15604_e): glycyl-L-leucine [extracellular region] <=> glycyl-L-leucine [model boundary]
- (EX_cpd00423_e): Vitamin B12r [extracellular region] <=> Vitamin B12r [model boundary]
